Organism: Citrus clementina
Source: MapMan bin assignment (PLAZA 5.0)

Genes assigned to this bin (2):
- LOC18050717 (uncharacterized LOC18050717)
- LOC18050718 (uncharacterized LOC18050718)

MapMan bin: Lipid metabolism > lipid degradation > sphingolipid degradation > ceramidase activities > alkaline ceramidase (TOD1)
Identifier: 5.7.5.2.3
Parent bin: Lipid metabolism > lipid degradation > sphingolipid degradation > ceramidase activities
